MapMan bin: External stimuli response > light > red/far red light > phytochrome-mediated agravitropism > regulator (GIL1)
Species: Beta vulgaris
Database: MapMan bin assignment (PLAZA 5.0)
Identifier: 26.1.1.8.1
Parent bin: External stimuli response > light > red/far red light > phytochrome-mediated agravitropism

Genes assigned to this bin (1):
- EL10Ac7g16105
